Pathway: Lysosome - Hymenobacter qilianensis
KEGG pathway hqi04142
Organism: Hymenobacter qilianensis (Prokaryotes > Bacteria > Bacteroidota > Hymenobacter)
Genes are placed on KEGG's reference pathway by orthology. The organism may not use every step.
Class: Cellular Processes > Transport and catabolism

[Genes]
* H9L05_06990: SUMF1/EgtB/PvdO family nonheme iron enzyme [K13444; EC 1.8.3.7]
* H9L05_12305: family 20 glycosylhydrolase [K12373; EC 3.2.1.52]
* H9L05_15140: metallophosphoesterase [K14379; EC 3.1.3.2]
